Organism: Halopseudomonas litoralis. Proteins placed by automatic annotation (unreviewed entries).

Sub-pathway: D-fructose 6-phosphate from N-acetylneuraminate
Step 5 of 5: glucosamine-6-phosphate deaminase (EC 3.5.99.6). Genes: nagB (SAMN05216198_2646, A0A1H1UMD5)
  alpha-D-glucosamine 6-phosphate + H2O = beta-D-fructose 6-phosphate + NH4(+) [RHEA:12172]

Pathway: N-acetylneuraminate degradation (amino-sugar metabolism) in Halopseudomonas litoralis.
